Archaeal ribosomal proteins in Methanobacterium lacus AL-21

Genome GCF_000191585.1 (Euryarchaeota); 28 of 33 orthologous groups present.

- Rpl7Ae, Ribosomal protein L7Ae (RNA K-turn-binding protein) (COG1358): METBO_RS03115 (WP_013644213.1, 123 aa)
- RPP1A, Ribosomal protein L12E/L44/L45/RPP1/RPP2 (COG2058): METBO_RS11150 (WP_013645818.1, 100 aa)
- RPL14A, Ribosomal protein L14E/L6E/L27E (COG2163): METBO_RS04075 (WP_013644405.1, 76 aa)
- RPL15A, Ribosomal protein L15E (COG1632): METBO_RS10830 (WP_013645757.1, 181 aa)
- RPL18A, Ribosomal protein L18E (COG1727): METBO_RS04110 (WP_013644411.1, 120 aa)
- RPL19A, Ribosomal protein L19E (COG2147): METBO_RS04025 (WP_013644395.1, 148 aa)
- RPL20A, Ribosomal protein L20A (L18A) (COG2157): METBO_RS02795 (WP_013644149.1, 76 aa)
- RPL21A, Ribosomal protein L21E (COG2139): METBO_RS00975 (WP_013643797.1, 97 aa)
- RPL24A, Ribosomal protein L24E (COG2075): METBO_RS03105 (WP_013644211.1, 53 aa)
- RPL30E, Ribosomal protein L30E (COG1911): METBO_RS11830 (WP_013645958.1, 98 aa)
- RPL31A, Ribosomal protein L31E (COG2097): METBO_RS02785 (WP_013644147.1, 81 aa)
- Rpl32e, Ribosomal protein L32E (COG1717): METBO_RS04020 (WP_013644394.1, 114 aa)
- RPL34A, Ribosomal protein L34E (COG2174): METBO_RS04065 (WP_013644403.1, 88 aa)
- RPL43A, Ribosomal protein L37AE/L43A (COG1997): METBO_RS10785 (WP_013645749.1, 89 aa)
- RPL37A, Ribosomal protein L37E (COG2126): METBO_RS10385 (WP_013645670.1, 60 aa)
- RPL39, Ribosomal protein L39E (COG2167): METBO_RS02780 (WP_013644146.1, 51 aa)
- RPL40A, Ribosomal protein L40E (COG1552): METBO_RS11225 (WP_013645835.1, 48 aa)
- RPL42A, Ribosomal protein L44E (COG1631): METBO_RS01040 (WP_013643810.1, 93 aa)
- RPS3A, Ribosomal protein S3AE (COG1890): METBO_RS11315 (WP_013645854.1, 194 aa)
- RPS4A, Ribosomal protein S4E (COG1471): METBO_RS04000 (WP_013644389.1, 241 aa)
- RPS6A, Ribosomal protein S6E (S10) (COG2125): METBO_RS03090 (WP_013644208.1, 125 aa)
- RPS8A, Ribosomal protein S8E (COG2007): METBO_RS10720 (WP_013645736.1, 126 aa)
- RPS17A, Ribosomal protein S17E (COG1383): METBO_RS09430 (WP_013645479.1, 63 aa)
- RPS19A, Ribosomal protein S19E (S16A) (COG2238): METBO_RS02765 (WP_013644143.1, 145 aa)
- RPS24A, Ribosomal protein S24E (COG2004): METBO_RS03055 (WP_013644201.1, 101 aa)
- RPS27ae, Ribosomal protein S27AE (COG1998): METBO_RS03050 (WP_013644200.1, 54 aa)
- RPS27A, Ribosomal protein S27E (COG2051): METBO_RS01045 (WP_013643811.1, 64 aa)
- RPS28A, Ribosomal protein S28E/S33 (COG2053): METBO_RS03110 (WP_013644212.1, 68 aa)
Not found in this genome: RPL13 (COG4352), Rpl35A (COG2451), RPS25 (COG4901), RPS26B (COG4830), RPS30 (COG4919)
